phaeogem Schizocladia ischiensis: inosine 5'-phosphate degradation
Organism: Schizocladia ischiensis
3 reactions and 16 genes.

reaction | equation | compartment | EC | gene rule | PMID
IMP:NAD+ oxidoreductase | IMP + H2O + NAD+ ⇌ XMP + NADH + H+ | cytosol | - | (S_ischiensis_contig54_15238_1) or (S_ischiensis_contig56_15616_1) or (S_ischiensis_contig46_13383_1) or (S_ischiensis_contig56_15490_1) | -
5'-nucleotidase | XMP + H2O → xanthosine + phosphate | cytosol | - | (S_ischiensis_contig69_17860_1) or (S_ischiensis_contig33_10477_1) or (S_ischiensis_contig102_1745_1) or (S_ischiensis_contig6_16291_1) or (S_ischiensis_contig52_14976_1) or (S_ischiensis_contig65_17343_1) or (S_ischiensis_contig9_20664_1) or (S_ischiensis_contig52_14975_1 and S_ischiensis_contig52_14976_1) or (S_ischiensis_contig40_12384_1) or (S_ischiensis_contig24_7535_1) or (S_ischiensis_contig26_8013_1) | -
xanthine:NAD+ oxidoreductase | xanthine + NAD+ + H2O ⇌ urate + NADH + H+ | cytosol | - | S_ischiensis_contig2_5612_1 | -